Citrate cycle (TCA cycle) - Pseudarthrobacter defluvii
KEGG pathway pdel00020
Organism: Pseudarthrobacter defluvii (Prokaryotes > Bacteria > Actinomycetota > Pseudarthrobacter)
The steps and any description are KEGG's general ones. This genome's genes are matched to them by orthology.
Class: Metabolism > Carbohydrate metabolism

The citrate cycle (TCA cycle, Krebs cycle) is an important aerobic pathway for the final steps of the oxidation of carbohydrates and fatty acids. The cycle starts with acetyl-CoA, the activated form of acetate, derived from glycolysis and pyruvate oxidation for carbohydrates and from beta oxidation of fatty acids. The two-carbon acetyl group in acetyl-CoA is transferred to the four-carbon compound of oxaloacetate to form the six-carbon compound of citrate. In a series of reactions two carbons in citrate are oxidized to CO2 and the reaction pathway supplies NADH for use in the oxidative phosphorylation and other metabolic processes. The pathway also supplies important precursor metabolites including 2-oxoglutarate. At the end of the cycle the remaining four-carbon part is transformed back to oxaloacetate. According to the genome sequence data, many organisms seem to lack genes for the full cycle, but contain genes for specific segments.

Citrate cycle (TCA cycle, Krebs cycle) (module M00009, complete in this genome)
(1) Acetyl-CoA + Oxaloacetate <=> Citrate. Citrate + CoA <=> Acetyl-CoA + H2O + Oxaloacetate (R00351, EC 2.3.3.1, 2.3.3.5). Catalysed by citrate synthase: JCQ34_12810; 2-methylcitrate synthase: JCQ34_07335.
(2) Citrate <=> Isocitrate. Citrate <=> cis-Aconitate + H2O (R01325, EC 4.2.1.3). Catalysed by aconitate hydratase A / 2-methylisocitrate dehydratase: JCQ34_07925. Then: Isocitrate <=> cis-Aconitate + H2O (R01900, EC 4.2.1.3). Catalysed by aconitate hydratase A / 2-methylisocitrate dehydratase: JCQ34_07925. Alternatively: Citrate <=> Isocitrate (R01324, EC 4.2.1.3). Catalysed by aconitate hydratase A / 2-methylisocitrate dehydratase: JCQ34_07925.
(3) Isocitrate => 2-Oxoglutarate. Isocitrate + NADP+ <=> Oxalosuccinate + NADPH + H+ (R01899, EC 1.1.1.42). Catalysed by isocitrate dehydrogenase: JCQ34_05420. Then: Oxalosuccinate <=> 2-Oxoglutarate + CO2 (R00268, EC 1.1.1.42). Catalysed by isocitrate dehydrogenase: JCQ34_05420. Alternatively: Isocitrate + NADP+ <=> 2-Oxoglutarate + CO2 + NADPH + H+ (R00267, EC 1.1.1.42). Catalysed by isocitrate dehydrogenase: JCQ34_05420.
(4) 2-Oxoglutarate + Enzyme N6-(lipoyl)lysine => [Dihydrolipoyllysine-residue succinyltransferase] S-succinyldihydrolipoyllysine. 2-Oxoglutarate + Thiamin diphosphate <=> 3-Carboxy-1-hydroxypropyl-ThPP + CO2 (R00621, EC 1.2.4.2). Catalysed by multifunctional 2-oxoglutarate metabolism enzyme: JCQ34_11980. Then: 3-Carboxy-1-hydroxypropyl-ThPP + Enzyme N6-(lipoyl)lysine <=> [Dihydrolipoyllysine-residue succinyltransferase] S-succinyldihydrolipoyllysine + Thiamin diphosphate (R03316, EC 1.2.4.2). Catalysed by multifunctional 2-oxoglutarate metabolism enzyme: JCQ34_11980. Alternatively: 2-Oxoglutarate + Enzyme N6-(lipoyl)lysine <=> [Dihydrolipoyllysine-residue succinyltransferase] S-succinyldihydrolipoyllysine + CO2 (R01700, EC 1.2.4.2). Catalysed by multifunctional 2-oxoglutarate metabolism enzyme: JCQ34_11980.
(5) [Dihydrolipoyllysine-residue succinyltransferase] S-succinyldihydrolipoyllysine <=> Succinyl-CoA + Enzyme N6-(dihydrolipoyl)lysine. Succinyl-CoA + Enzyme N6-(dihydrolipoyl)lysine <=> CoA + [Dihydrolipoyllysine-residue succinyltransferase] S-succinyldihydrolipoyllysine (R02570, EC 2.3.1.61). Catalysed by multifunctional 2-oxoglutarate metabolism enzyme: JCQ34_11980.
(6) Enzyme N6-(dihydrolipoyl)lysine <=> Enzyme N6-(lipoyl)lysine. Enzyme N6-(dihydrolipoyl)lysine + NAD+ <=> Enzyme N6-(lipoyl)lysine + NADH + H+ (R07618, EC 1.8.1.4). Catalysed by dihydrolipoyl dehydrogenase: lpdA (JCQ34_07760).
(7) Succinyl-CoA <=> Succinate. ATP + Succinate + CoA <=> ADP + Orthophosphate + Succinyl-CoA (R00405, EC 6.2.1.5). Catalysed by succinyl-CoA synthetase alpha subunit: sucD (JCQ34_03935); succinyl-CoA synthetase beta subunit: sucC (JCQ34_03930).
(8) Succinate <=> Fumarate. Quinone + Succinate <=> Hydroquinone + Fumarate (R02164, EC 1.3.5.1). Catalysed by succinate dehydrogenase flavoprotein subunit: JCQ34_05590; succinate dehydrogenase iron-sulfur subunit: JCQ34_05585; succinate dehydrogenase cytochrome b subunit: sdhC (JCQ34_05600); succinate dehydrogenase membrane anchor subunit: JCQ34_05595.
(9) Fumarate <=> (S)-Malate. (S)-Malate <=> Fumarate + H2O (R01082, EC 4.2.1.2). Catalysed by fumarate hydratase, class II: JCQ34_05840.
(10) (S)-Malate => Oxaloacetate. (S)-Malate + Quinone <=> Oxaloacetate + Hydroquinone (R00361, EC 1.1.5.4). Catalysed by malate dehydrogenase (quinone): JCQ34_11510.

Pyruvate oxidation, pyruvate => acetyl-CoA (module M00307, complete in this genome)
(1) Pyruvate + Thiamin diphosphate => 2-(alpha-Hydroxyethyl)thiamine diphosphate. Pyruvate + Thiamin diphosphate <=> 2-(alpha-Hydroxyethyl)thiamine diphosphate + CO2 (R00014, EC 1.2.4.1). Catalysed by pyruvate dehydrogenase E1 component subunit alpha: pdhA (JCQ34_15185); pyruvate dehydrogenase E1 component subunit beta: JCQ34_15180; pyruvate dehydrogenase E1 component: aceE (JCQ34_11095), aceE (JCQ34_16160).
(2) 2-(alpha-Hydroxyethyl)thiamine diphosphate + Enzyme N6-(lipoyl)lysine <=> [Dihydrolipoyllysine-residue acetyltransferase] S-acetyldihydrolipoyllysine + Thiamin diphosphate (R03270, EC 1.2.4.1). Catalysed by pyruvate dehydrogenase E1 component subunit alpha: pdhA; pyruvate dehydrogenase E1 component subunit beta: JCQ34_15180; pyruvate dehydrogenase E1 component: aceE.
(3) [Dihydrolipoyllysine-residue acetyltransferase] S-acetyldihydrolipoyllysine <=> Acetyl-CoA + Enzyme N6-(dihydrolipoyl)lysine. Acetyl-CoA + Enzyme N6-(dihydrolipoyl)lysine <=> CoA + [Dihydrolipoyllysine-residue acetyltransferase] S-acetyldihydrolipoyllysine (R02569, EC 2.3.1.12). Catalysed by pyruvate dehydrogenase E2 component (dihydrolipoyllysine-residue acetyltransferase): sucB (JCQ34_07755), JCQ34_15175.
* Alternative to steps 1-3: Pyruvate => Acetyl-CoA. Pyruvate + CoA + NAD+ <=> Acetyl-CoA + CO2 + NADH + H+ (R00209, EC 1.2.1.104). Catalysed by pyruvate dehydrogenase E1 component subunit alpha: pdhA; pyruvate dehydrogenase E1 component subunit beta: JCQ34_15180; pyruvate dehydrogenase E1 component: aceE; dihydrolipoyl dehydrogenase: lpdA; pyruvate dehydrogenase E2 component (dihydrolipoyllysine-residue acetyltransferase): sucB, JCQ34_15175.
(4) Enzyme N6-(dihydrolipoyl)lysine <=> Enzyme N6-(lipoyl)lysine. Reaction R07618 (lpdA), as in step 6 of module M00009.

Further reactions
* Oxaloacetate => Phosphoenolpyruvate. GTP + Oxaloacetate <=> GDP + Phosphoenolpyruvate + CO2 (R00431, EC 4.1.1.32). Catalysed by phosphoenolpyruvate carboxykinase (GTP): JCQ34_03250.
* Oxaloacetate => Phosphoenolpyruvate. ITP + Oxaloacetate <=> IDP + Phosphoenolpyruvate + CO2 (R00726, EC 4.1.1.32). Catalysed by phosphoenolpyruvate carboxykinase (GTP): JCQ34_03250.
* Pyruvate => Oxaloacetate. ATP + Pyruvate + HCO3- <=> ADP + Orthophosphate + Oxaloacetate (R00344, EC 6.4.1.1). Catalysed by pyruvate carboxylase: JCQ34_07460.

Compounds on the reference map, across all species
Pyruvate; Acetyl-CoA; 2-Oxoglutarate; Oxaloacetate; Succinate; Thiamin diphosphate; Phosphoenolpyruvate; Succinyl-CoA; Fumarate; (S)-Malate; Citrate; Isocitrate; cis-Aconitate; 2-(alpha-Hydroxyethyl)thiamine diphosphate; Oxalosuccinate; 3-Carboxy-1-hydroxypropyl-ThPP; Enzyme N6-(lipoyl)lysine; Enzyme N6-(dihydrolipoyl)lysine; [Dihydrolipoyllysine-residue succinyltransferase] S-succinyldihydrolipoyllysine; [Dihydrolipoyllysine-residue acetyltransferase] S-acetyldihydrolipoyllysine

Modules complete in this genome
* Citrate cycle, first carbon oxidation, oxaloacetate => 2-oxoglutarate (M00010)
* Citrate cycle, second carbon oxidation, 2-oxoglutarate => oxaloacetate (M00011)
* Gluconeogenesis, oxaloacetate => fructose-6P (M00003)
* Citrate cycle (TCA cycle, Krebs cycle) (M00009)
* Pyruvate oxidation, pyruvate => acetyl-CoA (M00307)
* Methylcitrate cycle (M00982)

Related pathways
* Glycolysis / Gluconeogenesis; Ascorbate and aldarate metabolism; Fatty acid biosynthesis; Fatty acid degradation; Oxidative phosphorylation; Arginine biosynthesis; Alanine, aspartate and glutamate metabolism; Valine, leucine and isoleucine degradation; Tyrosine metabolism; D-Amino acid metabolism; Glyoxylate and dicarboxylate metabolism
